Ligand: COL17A1
Organism: Sus scrofa

Receptors in cell-cell communication lists:
1. LOC100515837: listed by ConnectomeDB2025; inferred from the human pair; PMID 16754721